Solute transport > primary active transport > VHP PPase family > proton-translocating pyrophosphatase (VHP2)
Dioscorea dumetorum, MapMan bin assignment (PLAZA 5.0)

Identifier: 24.1.4.2
Parent bin: Solute transport > primary active transport > VHP PPase family

Genes assigned to this bin (1):
- DDU689G0269
